Pathway: Carbon fixation in photosynthetic organisms - Desulfohalobium retbaense
KEGG pathway drt00710
Organism: Desulfohalobium retbaense (Prokaryotes > Bacteria > Thermodesulfobacteriota > Desulfohalobium)
Derived from the reference map by orthology, which does not show that the pathway is active here.
Class: Metabolism > Energy metabolism

[Reductive pentose phosphate cycle (Calvin cycle) (module M00165, partly present)]
(1) CO2 + D-Ribulose 1,5-bisphosphate => 3-Phospho-D-glycerate. Reaction R00024. No gene is listed for this step.
(2) 3-Phospho-D-glycerate => 3-Phospho-D-glyceroyl phosphate. ATP + 3-Phospho-D-glycerate <=> ADP + 3-Phospho-D-glyceroyl phosphate (R01512, EC 2.7.2.3). Catalysed by phosphoglycerate kinase: Dret_1551.
(3) 3-Phospho-D-glyceroyl phosphate => D-Glyceraldehyde 3-phosphate. D-Glyceraldehyde 3-phosphate + Orthophosphate + NAD+ <=> 3-Phospho-D-glyceroyl phosphate + NADH + H+ (R01061, EC 1.2.1.12). Catalysed by glyceraldehyde 3-phosphate dehydrogenase (phosphorylating): Dret_0340, Dret_1397.
(4) D-Glyceraldehyde 3-phosphate <=> Glycerone phosphate (R01015, EC 5.3.1.1). Catalysed by triosephosphate isomerase (TIM): Dret_1549.
(5) D-Glyceraldehyde 3-phosphate + Glycerone phosphate => D-Fructose 1,6-bisphosphate. D-Fructose 1,6-bisphosphate <=> Glycerone phosphate + D-Glyceraldehyde 3-phosphate (R01068, EC 4.1.2.13). Catalysed by fructose-bisphosphate aldolase, class II: Dret_1398, Dret_2309; fructose-bisphosphate aldolase, class I: Dret_2454.
(6) D-Fructose 1,6-bisphosphate => D-Fructose 6-phosphate. D-Fructose 1,6-bisphosphate + H2O <=> D-Fructose 6-phosphate + Orthophosphate (R00762, EC 3.1.3.11). Catalysed by fructose-1,6-bisphosphatase II: Dret_0850; fructose-1,6-bisphosphatase I: Dret_1910.
(7) D-Fructose 6-phosphate + D-Glyceraldehyde 3-phosphate <=> D-Erythrose 4-phosphate + D-Xylulose 5-phosphate (R01067, EC 2.2.1.1). Catalysed by transketolase: Dret_0851, Dret_1750.
(8) D-Erythrose 4-phosphate + Glycerone phosphate => Sedoheptulose 1,7-bisphosphate. Sedoheptulose 1,7-bisphosphate <=> Glycerone phosphate + D-Erythrose 4-phosphate (R01829, EC 4.1.2.13). Catalysed by fructose-bisphosphate aldolase, class II: Dret_1398, Dret_2309; fructose-bisphosphate aldolase, class I: Dret_2454.
(9) From the product of step 7: D-Erythrose 4-phosphate + D-Fructose 6-phosphate => Sedoheptulose 7-phosphate + D-Glyceraldehyde 3-phosphate. Sedoheptulose 7-phosphate + D-Glyceraldehyde 3-phosphate <=> D-Erythrose 4-phosphate + D-Fructose 6-phosphate (R08575, EC 2.2.1.2). Catalysed by transaldolase: Dret_1350.
(10) From the product of step 8: Sedoheptulose 1,7-bisphosphate => Sedoheptulose 7-phosphate. Reaction R01845. No gene is listed for this step.
(11) Sedoheptulose 7-phosphate + D-Glyceraldehyde 3-phosphate <=> D-Ribose 5-phosphate + D-Xylulose 5-phosphate (R01641, EC 2.2.1.1). Catalysed by transketolase: Dret_0851, Dret_1750.
(12) D-Ribose 5-phosphate <=> D-Ribulose 5-phosphate (R01056, EC 5.3.1.6). Catalysed by ribose 5-phosphate isomerase B: Dret_0852.
(13) From the product of step 11: D-Xylulose 5-phosphate => D-Ribulose 5-phosphate. D-Ribulose 5-phosphate <=> D-Xylulose 5-phosphate (R01529, EC 5.1.3.1). Catalysed by ribulose-phosphate 3-epimerase: Dret_1957.
(14) D-Ribulose 5-phosphate => D-Ribulose 1,5-bisphosphate. Reaction R01523. No gene is listed for this step.

[Further reactions]
  (S)-Malate <=> Pyruvate + CO2. (S)-Malate + NADP+ <=> Pyruvate + CO2 + NADPH + H+ (R00216, EC 1.1.1.40). Catalysed by malate dehydrogenase (oxaloacetate-decarboxylating)(NADP+): Dret_0778.
